Organism: Capsicum annuum
Source: MapMan bin assignment (PLAZA 5.0)

Genes assigned to this bin (1):
- CAN.G1129.32

MapMan bin: RNA processing > pre-mRNA splicing > spliceosome-associated non-snRNP MOS4-associated complex (MAC) > core components > component MOS4
Identifier: 16.2.5.1.1
Parent bin: RNA processing > pre-mRNA splicing > spliceosome-associated non-snRNP MOS4-associated complex (MAC) > core components
